MapMan bin: External stimuli response > light > UV-A/blue light > phototropin-mediated photoperception > phototropin signalling factor (PKS)
Species: Coffea canephora
Database: MapMan bin assignment (PLAZA 5.0)
Identifier: 26.1.2.2.3
Parent bin: External stimuli response > light > UV-A/blue light > phototropin-mediated photoperception

Genes assigned to this bin (2):
- Cc11_g13080
- Cc04_g16770
